Caulobacter vibrioides CB S2B lysogen

Carbohydrate-active enzymes of this genome, by CAZy family (locus or protein name [GenBank protein]).
Taxonomy ID: 155892
Lineage: cellular organisms; Bacteria; Pseudomonadati; Pseudomonadota; Alphaproteobacteria; Caulobacterales; Caulobacteraceae; Caulobacter
Glycoside Hydrolases (GH) in 44 proteins; GlycosylTransferases (GT) in 42 proteins; Polysaccharide Lyases (PL) in 2 proteins; Carbohydrate Esterases (CE) in 8 proteins; Carbohydrate-Binding Modules (CBM) in 6 proteins

GH1
  KZH45_11395 [QXZ50519.1]
GH3
  KZH45_05075 [QXZ53044.1]
  KZH45_10730 (NagZ) [QXZ50391.1]
  KZH45_05810 (BglX) [QXZ53187.1]
  KZH45_10950 [QXZ50434.1]
  KZH45_04155 [QXZ52876.1]
  KZH45_16185 [QXZ51401.1]
  KZH45_09165 [QXZ53816.1]
GH5
  KZH45_04175 [QXZ52880.1]
GH9
  KZH45_11875 [QXZ50605.1]
GH10
  KZH45_16130 [QXZ51390.1]
  KZH45_14900 [QXZ51159.1]
GH13
  KZH45_12175 [QXZ50660.1]
  KZH45_05970 [QXZ53217.1]
  KZH45_12170 [QXZ50659.1]
GH15
  KZH45_12155 [QXZ50656.1]
GH16
  KZH45_01955 [QXZ52473.1]
GH20
  KZH45_02315 [QXZ52536.1]
GH23
  KZH45_06990 [QXZ53410.1]
  KZH45_12850 [QXZ50781.1]
  KZH45_06265 [QXZ53276.1]
  KZH45_12395 [QXZ50701.1]
GH24
  KZH45_11585 (SpmX) [QXZ50554.1]
GH28
  KZH45_02960 [QXZ52654.1]
GH29
  KZH45_04145 [QXZ52874.1]
GH30
  KZH45_09170 [QXZ53817.1]
GH31
  KZH45_04110 [QXZ52867.1]
GH35
  KZH45_04105 [QXZ52866.1]
  KZH45_14885 [QXZ51156.1]
GH39
  KZH45_12565 [QXZ53988.1]
GH43+CBM91
  KZH45_05180 [QXZ53065.1]
  KZH45_14895 [QXZ51158.1]
  KZH45_04245 [QXZ52894.1]
GH51
  KZH45_07465 [QXZ53495.1]
GH67
  KZH45_14940 [QXZ51167.1]
GH78
  KZH45_05125 [QXZ53054.1]
GH89
  KZH45_02800 [QXZ52625.1]
GH92
  KZH45_02970 [QXZ52656.1]
  KZH45_02765 [QXZ52619.1]
GH97
  KZH45_04150 [QXZ52875.1]
GH102
  KZH45_19770 [QXZ52076.1]
GH103
  KZH45_17595 [QXZ51673.1]
GH115
  KZH45_02815 [QXZ53918.1]
GH146
  KZH45_13550 [QXZ50912.1]
GT2
  KZH45_02410 [QXZ52554.1]
  KZH45_12910 (HfsG) [QXZ50792.1]
  KZH45_15350 [QXZ51243.1]
  KZH45_10790 (MdoH) [QXZ50402.1]
  KZH45_11085 [QXZ50461.1]
  KZH45_06985 (fragment) [QXZ53409.1]
  KZH45_12130 [QXZ50652.1]
  KZH45_02435 [QXZ52559.1]
  KZH45_19215 [QXZ51968.1]
  KZH45_06240 [QXZ53271.1]
GT4
  KZH45_16815 (fragment) [QXZ51521.1]
  KZH45_05315 [QXZ53091.1]
  KZH45_03930 [QXZ52833.1]
  KZH45_05320 [QXZ53092.1]
  KZH45_10475 [QXZ50344.1]
  KZH45_03925 [QXZ52832.1]
  KZH45_05265 [QXZ53081.1]
  KZH45_05510 [QXZ53130.1]
  KZH45_17710 [QXZ51694.1]
  KZH45_05330 [QXZ53094.1]
GT9
  KZH45_01985 [QXZ52479.1]
  KZH45_05505 [QXZ53129.1]
  KZH45_09930 [QXZ50241.1]
  KZH45_17520 [QXZ51658.1]
GT14
  KZH45_15185 [QXZ51214.1]
GT19
  KZH45_10215 (LpxB) [QXZ50297.1]
GT26
  KZH45_00490 [QXZ52190.1]
GT28
  KZH45_13555 (MurG) [QXZ50913.1]
GT30
  KZH45_01555 [QXZ52395.1]
GT41
  KZH45_00615 [QXZ52214.1]
  KZH45_19660 [QXZ52054.1]
  KZH45_05820 [QXZ53189.1]
GT51
  KZH45_18900 (PbpC) [QXZ51910.1]
  KZH45_07945 [QXZ53586.1]
  KZH45_17370 (PbpC) [QXZ51629.1]
  KZH45_10040 [QXZ50262.1]
  KZH45_01290 [QXZ52344.1]
  KZH45_01670 (MtgA) [QXZ52418.1]
GT119
  KZH45_08110 (RodA) [QXZ53616.1]
  KZH45_13560 (FtsW) [QXZ50914.1]
GT121
  KZH45_00850 [QXZ52260.1]
GTnc
  KZH45_15155 (PseG) [QXZ51208.1]
PL1
  KZH45_16705 [QXZ51501.1]
PL10
  KZH45_10875 [QXZ50419.1]
CE2
  KZH45_13060 [QXZ50819.1]
CE4
  KZH45_13835 (PuuE) [QXZ50968.1]
CE9
  KZH45_02770 (NagA) [QXZ52620.1]
  KZH45_02290 (NagA) [QXZ52533.1]
CE11
  KZH45_10625 (LpxC) [QXZ50370.1]
CE12
  KZH45_04240 [QXZ52893.1]
CE20
  KZH45_16195 [QXZ51403.1]
  KZH45_04160 [QXZ52877.1]
CBM50
  KZH45_14325 [QXZ51053.1]
CBM50+CBM50+CBM50+CBM50
  KZH45_10680 (DipM) [QXZ50381.1]
CBM85
  KZH45_08045 [QXZ53604.1]